D-Glutamine and D-glutamate metabolism in Methanosarcina sp. WWM596
Subsystem of KBase model GCF_000969965.1, a genome-scale metabolic model of Methanosarcina sp. WWM596. It holds 3 reactions.
The model file names no subsystems; reactions are grouped by the subsystem or pathway that their identifiers have in BiGG, VMH, KEGG or MetaCyc, so a group may be only a fragment of its pathway.

1. UDP-N-acetylmuramate:L-alanine ligase (ADP-forming), EC 6.3.2.8
   ATP + L-Alanine + UDP-MurNAc -> ADP + Phosphate + H+ + UDP-N-acetylmuramoyl-L-alanine  (cytosol)
   KEGG R03193

2. UDP-N-acetylmuramoyl-L-alanine:D-glutamate ligase(ADP-forming), EC 6.3.2.9
   ATP + D-Glutamate + UDP-N-acetylmuramoyl-L-alanine -> ADP + Phosphate + H+ + UDP-N-acetylmuramoyl-L-alanyl-D-glutamate  (cytosol)
   KEGG R02783

3. glutamate racemase, EC 5.1.1.3
   L-Glutamate -> D-Glutamate  (cytosol)
   KEGG R00260